One subsystem of Gut microbiome atlas model msp_1493, a genome-scale metabolic model of unclassified Bacteroides (metagenomic species pangenome msp_1493): 3 reactions.
The model file names no subsystems; reactions are grouped by the subsystem or pathway that their identifiers have in BiGG, VMH, KEGG or MetaCyc, so a group may be only a fragment of its pathway.

1. ATP:sulfate adenylyltransferase, EC 2.7.7.4
   ATP + Selenate <=> PPi + Adenylylselenate  (cytosol)

2. Selenocystathionine L-homocysteine-lyase (deaminating), EC 4.4.1.8
   H2O + Selenocystathionine => NH3 + Pyruvate + Selenohomocysteine  (cytosol)

3. Hydrogen selenide:NADP+ oxidoreductase, EC 1.8.1.-
   3 NADPH + 3 H+ + Selenite => 3 H2O + 3 NADP + Selenide  (cytosol)

Subsystem: Selenocompound metabolism